Organism: Sphingorhabdus wooponensis. Proteins placed by automatic annotation (unreviewed entries).

Sub-pathway: heme A from heme O
Step 1 of 1: heme a synthase (EC 1.17.99.9). Genes: ctaA (D7D48_00260, A0A3R8R724)
  Fe(II)-heme o + 2 A + H2O = Fe(II)-heme a + 2 AH2 [RHEA:63388]

Pathway: heme A biosynthesis (porphyrin-containing compound metabolism) in Sphingorhabdus wooponensis.
